EMBL GEMs Bifidobacterium cuniculi LMG 10738: Energy Metabolism
Organism: Bifidobacterium cuniculi LMG 10738
3 reactions and 1 gene.
The model file names no subsystems; reactions are grouped by the subsystem or pathway that their identifiers have in BiGG, VMH, KEGG or MetaCyc, so a group may be only a fragment of its pathway.

- 2 Fe3+ [extracellular space] + Ubiquinol [cytosol] => 2 Fe2+ [extracellular space] + 2 H+ [extracellular space] + Ubiquinone [cytosol]. Quinon:iron(III) oxidoreductase, no gene assigned.
- FADH2 + 2 NAD+ + Ferredoxin (reduced form 4:2) <=> FAD + 2 NADH + Ferredoxin (oxidized form 4:2) in the cytosol. NAD:FAD oxidoreductase, no gene assigned.
- FADH2 + Ubiquinone => FAD + Ubiquinol in the cytosol. Succinate dehydrogenase cytochrome b, encoded by WP_033518834.1.